Organism: Mus musculus (translated from human by orthology)

Regulation collected from pathway and interaction resources:
Binding partners, no direction known: Nme1 [IntAct, SPIKE; PMID 18470881]

Target: Mcf2
Identifier: Q8BLE2